MapMan bin: Redox homeostasis > enzymatic reactive oxygen scavenging > superoxide dismutase activities
Species: Prasinoderma coloniale
Database: MapMan bin assignment (PLAZA 5.0)
Identifier: 10.2.1
Parent bin: Redox homeostasis > enzymatic reactive oxygen scavenging
Child terms with annotated genes: Redox homeostasis > enzymatic reactive oxygen scavenging > superoxide dismutase activities > iron superoxide dismutase (FSD) (1); Redox homeostasis > enzymatic reactive oxygen scavenging > superoxide dismutase activities > manganese superoxide dismutase (MSD) (1); Redox homeostasis > enzymatic reactive oxygen scavenging > superoxide dismutase activities > copper/zinc superoxide dismutase (CSD) (1)

Redox homeostasis > enzymatic reactive oxygen scavenging > superoxide dismutase activities > iron superoxide dismutase (FSD) (1):
PRCOL_00000354

Redox homeostasis > enzymatic reactive oxygen scavenging > superoxide dismutase activities > manganese superoxide dismutase (MSD) (1):
- PRCOL_00000354

Redox homeostasis > enzymatic reactive oxygen scavenging > superoxide dismutase activities > copper/zinc superoxide dismutase (CSD) (1):
PRCOL_00005586
